EMBL GEMs Taylorella equigenitalis ATCC 35865: Murein Recycling
Organism: Taylorella equigenitalis ATCC 35865
34 reactions and 20 genes.
The model file names no subsystems; reactions are grouped by the subsystem or pathway that their identifiers have in BiGG, VMH, KEGG or MetaCyc, so a group may be only a fragment of its pathway.

- D-Alanyl-D-alanine + H2O → 2 D-Alanine in the cytosol. D-alanine-D-alanine dipeptidase (EC 3.4.13.22), encoded by ddpX [WP_014840280_1].
- H2O + Two disacharide linked murein units, pentapeptide crosslinked tetrapeptide (A2pm->D-ala) (middle of chain) → Two linked disacharide pentapeptide and tetrapeptide murein units (uncrosslinked, middle of chain) in the periplasm. Murein D,D-endopeptidase (murein5px4p) (periplasm), encoded by EL142_RS03215 [WP_014840304_1].
- H2O + Three disacharide linked murein units (tetrapeptide crosslinked tetrapeptide (A2pm->D-ala) & tetrapeptide corsslinked tetrapeptide (A2pm->D-ala)) (middle of chain) → Three disacharide linked murein units (tetrapeptide crosslinked tetrapeptide (A2pm->D-ala), one uncrosslinked tetrapaptide) (middle of chain) in the periplasm. Murein D,D-endopeptidase (murein4px4px4p) (periplasm), encoded by EL142_RS03215 [WP_014840304_1].
- Three disacharide linked murein units (tetrapeptide crosslinked tetrapeptide (A2pm->D-ala), one uncrosslinked tetrapaptide) (middle of chain) → N-Acetyl-D-glucosamine(anhydrous)N-Acetylmuramyl-tetrapeptide + Two disacharide linked murein units, tetrapeptide corsslinked tetrapeptide (A2pm->D-ala) (middle of chain) in the periplasm. Murein lytic transglycosylase (murein4px4p4p) (periplasm), encoded by mltA [WP_013522014_1] or EL142_RS02600 [WP_013522310_1] or EL142_RS06740 [WP_014840596_1].
- N-Acetyl-D-glucosamine(anhydrous)N-Acetylmuramyl-tetrapeptide + H2O → L-alanine-D-glutamate-meso-2,6-diaminoheptanedioate-D-alanine + N-Acetyl-D-glucosamine(anhydrous)N-Acetylmuramic acid in the periplasm. N-Acetyl-D-glucosamine(anhydrous)N-Acetylmuramyl-tetrapeptide amidase (periplasm), encoded by EL142_RS06110 [WP_014840545_1].
- ATP [cytosol] + H2O [cytosol] + L-alanine-D-glutamate-meso-2,6-diaminoheptanedioate-D-alanine [periplasm] → L-alanine-D-glutamate-meso-2,6-diaminoheptanedioate-D-alanine [cytosol] + ADP [cytosol] + H+ [cytosol] + Phosphate [cytosol]. Tetrapeptide (LalaDgluMdapDala) transport via ABC system (periplasm), encoded by EL142_RS01010 [WP_013522000_1] and oppB [WP_013522001_1] and oppC [WP_013522002_1] and oppD [WP_014840108_1] and oppF [WP_014840109_1].
- L-alanine-D-glutamate-meso-2,6-diaminoheptanedioate-D-alanine + H2O → L-alanine-D-glutamate-meso-2,6-diaminoheptanedioate + D-Alanine in the cytosol. Tetrapeptide L,D-carboxypeptidase, encoded by EL142_RS04610 [WP_013522707_1].
- L-alanine-D-glutamate-meso-2,6-diaminoheptanedioate + H2O → Meso-2,6-Diaminoheptanedioate + L-alanine-D-glutamate in the cytosol. L-alanyl-gamma-D-glutamyl-meso-diaminopimelate hydrolase, no gene assigned.
- L-alanine-D-glutamate ⇌ L-alanine-L-glutamate in the cytosol. L-alanyl-gamma-glutamate epimerase (EC 5.1.1.20), no gene assigned.
- L-alanine-L-glutamate + H2O → L-Alanine + L-Glutamate in the cytosol. L-alanyl-gamma-L-glutamate peptidase (EC 3.4.13.18), encoded by EL142_RS02785 [WP_014840264_1].
- L-alanine-D-glutamate-meso-2,6-diaminoheptanedioate + ATP + UDP-N-acetylmuramate → ADP + H+ + Phosphate + UDP-N-acetylmuramoyl-L-alanyl-D-gamma-glutamyl-meso-2,6-diaminopimelate in the cytosol. UDP-N-acetylmuramate:L-alanyl-gamma-D-glutamyl-meso-diaminopimelate ligase, encoded by mpl [WP_014840603_1].
- L-alanine-D-glutamate-meso-2,6-diaminoheptanedioate-D-alanine + ATP + UDP-N-acetylmuramate → ADP + H+ + Phosphate + UDP-N-acetylmuramoyl-L-alanyl-D-gamma-glutamyl-meso-2,6-diaminopimelate-D-alanine in the cytosol. UDP-N-acetylmuramate:L-alanyl-gamma-D-glutamyl-meso-diaminopimelate-D-alanine ligase, encoded by mpl [WP_014840603_1].
- H2O + UDP-N-acetylmuramoyl-L-alanyl-D-gamma-glutamyl-meso-2,6-diaminopimelate-D-alanine → D-Alanine + UDP-N-acetylmuramoyl-L-alanyl-D-gamma-glutamyl-meso-2,6-diaminopimelate in the cytosol. UDP-N-acetylmuramoyl-L-alanyl-D-gamma-glutamyl-meso-2,6-diaminopimelate-D-alanine L,D-carboxypeptidase, encoded by EL142_RS04610 [WP_013522707_1].
- N-Acetyl-D-glucosamine(anhydrous)N-Acetylmuramic acid [periplasm] + H+ [periplasm] → N-Acetyl-D-glucosamine(anhydrous)N-Acetylmuramic acid [cytosol] + H+ [cytosol]. GlcNAc-anhMurNAc transport in via proton symport (periplasm), encoded by EL142_RS07060 [WP_013521631_1].
- N-Acetyl-D-glucosamine(anhydrous)N-Acetylmuramic acid + H2O → N-Acetyl-D-glucosamine + 1,6-anhydrous-N-Acetylmuramate in the cytosol. N-Acetyl-D-glucosamine(anhydrous)N-Acetylmuramyl beta -1,4-N-acetylglucosaminidase, encoded by nagZ [WP_014840396_1].
- N-Acetyl-D-glucosamine + ATP → N-Acetyl-D-glucosamine 6-phosphate + ADP + H+ in the cytosol. N-acetylglucosamine kinase (EC 2.7.1.59), no gene assigned.
- 1,6-anhydrous-N-Acetylmuramate + ATP + H2O → N-acetylmuramate 6-phosphate + ADP + H+ in the cytosol. 1,6-anhydrous-N-Acetylmuramate kinase, encoded by WP_013521573.1.
- N-Acetyl-D-glucosamine(anhydrous)N-Acetylmuramyl-tetrapeptide [periplasm] + H+ [periplasm] → N-Acetyl-D-glucosamine(anhydrous)N-Acetylmuramyl-tetrapeptide [cytosol] + H+ [cytosol]. GlcNAc-anhMurNAc tetrapeptide transport in via proton symport (periplasm), encoded by EL142_RS07060 [WP_013521631_1].
- N-Acetyl-D-glucosamine(anhydrous)N-Acetylmuramyl-tetrapeptide + H2O → L-alanine-D-glutamate-meso-2,6-diaminoheptanedioate-D-alanine + N-Acetyl-D-glucosamine(anhydrous)N-Acetylmuramic acid in the cytosol. N-Acetyl-D-glucosamine(anhydrous)N-Acetylmuramyl-tetrapeptide amidase, encoded by ampD [WP_014840143_1].
- N-Acetyl-D-glucosamine(anhydrous)N-Acetylmuramyl-tetrapeptide + H2O → D-Alanine + N-Acetyl-D-glucosamine(anhydrous)N-Acetylmuramyl-tripeptide in the cytosol. N-Acetyl-D-glucosamine(anhydrous)N-Acetylmuramyl-tetrapeptide L,D-carboxypeptidase, encoded by EL142_RS04610 [WP_013522707_1].
- N-Acetyl-D-glucosamine(anhydrous)N-Acetylmuramyl-tripeptide + H2O → L-alanine-D-glutamate-meso-2,6-diaminoheptanedioate + N-Acetyl-D-glucosamine(anhydrous)N-Acetylmuramic acid in the cytosol. N-Acetyl-D-glucosamine(anhydrous)N-Acetylmuramyl-tripeptide amidase, encoded by ampD [WP_014840143_1].
- N-Acetyl-D-glucosamine(anhydrous)N-Acetylmuramyl-tripeptide + H2O → N-Acetyl-D-glucosamine + 1,6-anhydrous-N-Acetylmuramyl-tripeptide in the cytosol. N-Acetyl-D-glucosamine(anhydrous)N-Acetylmuramyl-tripeptide beta -1,4-N-acetylglucosaminidase, encoded by nagZ [WP_014840396_1].
- 1,6-anhydrous-N-Acetylmuramyl-tripeptide + H2O → L-alanine-D-glutamate-meso-2,6-diaminoheptanedioate + 1,6-anhydrous-N-Acetylmuramate in the cytosol. Anhydrous-N-Acetylmuramyl-tripeptide amidase, encoded by ampD [WP_014840143_1].
- N-Acetyl-D-glucosamine(anhydrous)N-Acetylmuramyl-tetrapeptide + H2O → N-Acetyl-D-glucosamine + 1,6-anhydrous-N-Acetylmuramyl-tetrapeptide in the cytosol. N-Acetyl-D-glucosamine(anhydrous)N-Acetylmuramyl-tetrapeptide beta -1,4-N-acetylglucosaminidase, encoded by nagZ [WP_014840396_1].
- 1,6-anhydrous-N-Acetylmuramyl-tetrapeptide + H2O → L-alanine-D-glutamate-meso-2,6-diaminoheptanedioate-D-alanine + 1,6-anhydrous-N-Acetylmuramate in the cytosol. Anhydrous-N-Acetylmuramyl-tetrapeptide amidase, encoded by ampD [WP_014840143_1].
- 1,6-anhydrous-N-Acetylmuramyl-tetrapeptide + H2O → D-Alanine + 1,6-anhydrous-N-Acetylmuramyl-tripeptide in the cytosol. Anhydrous-N-Acetylmuramyl-tetrapeptide L,D-carboxypeptidase, encoded by EL142_RS04610 [WP_013522707_1].
- H2O + Two disacharide linked murein units, tetrapeptide corsslinked tetrapeptide (A2pm->D-ala) (middle of chain) → Two linked disacharide tetrapeptide murein units (uncrosslinked, middle of chain) in the periplasm. Murein D,D-endopeptidase (murein4px4p) (periplasm), encoded by EL142_RS03215 [WP_014840304_1].
- Two linked disacharide tetrapeptide murein units (uncrosslinked, middle of chain) → 2 N-Acetyl-D-glucosamine(anhydrous)N-Acetylmuramyl-tetrapeptide in the periplasm. Murein lytic transglycosylase (murein4p4p) (periplasm), encoded by mltA [WP_013522014_1] or EL142_RS02600 [WP_013522310_1] or EL142_RS06740 [WP_014840596_1].
- H2O + Two disacharide linked murein units, pentapeptide corsslinked tripeptide (A2pm->A2pm) (middle of chain) → Two linked disacharide pentapeptide and tripeptide murein units (uncrosslinked, middle of chain) in the periplasm. Murein L,D-endopeptidase (murein5px3p) (periplasm), encoded by EL142_RS00615 [WP_013521918_1] or EL142_RS06320 [WP_014840560_1].
- Two linked disacharide tetrapeptide and tripeptide murein units (uncrosslinked, middle of chain) → N-Acetyl-D-glucosamine(anhydrous)N-Acetylmuramyl-tripeptide + N-Acetyl-D-glucosamine(anhydrous)N-Acetylmuramyl-tetrapeptide in the periplasm. Murein lytic transglycosylase (murein4p3p) (periplasm), encoded by mltA [WP_013522014_1] or EL142_RS02600 [WP_013522310_1] or EL142_RS06740 [WP_014840596_1].
- N-Acetyl-D-glucosamine(anhydrous)N-Acetylmuramyl-tripeptide + H2O → L-alanine-D-glutamate-meso-2,6-diaminoheptanedioate + N-Acetyl-D-glucosamine(anhydrous)N-Acetylmuramic acid in the periplasm. N-Acetyl-D-glucosamine(anhydrous)N-Acetylmuramyl-tripeptide amidase (periplasm), encoded by EL142_RS06110 [WP_014840545_1].
- ATP [cytosol] + H2O [cytosol] + L-alanine-D-glutamate-meso-2,6-diaminoheptanedioate [periplasm] → L-alanine-D-glutamate-meso-2,6-diaminoheptanedioate [cytosol] + ADP [cytosol] + H+ [cytosol] + Phosphate [cytosol]. Tripeptide (LalaDgluMdap) transport via ABC system (periplasm), no gene assigned.
- N-Acetyl-D-glucosamine(anhydrous)N-Acetylmuramyl-tripeptide [periplasm] + H+ [periplasm] → N-Acetyl-D-glucosamine(anhydrous)N-Acetylmuramyl-tripeptide [cytosol] + H+ [cytosol]. GlcNAc-anhMurNAc tripeptide transport in via proton symport (periplasm), encoded by EL142_RS07060 [WP_013521631_1].
- Two linked disacharide tripeptide murein units (uncrosslinked, middle of chain) → 2 N-Acetyl-D-glucosamine(anhydrous)N-Acetylmuramyl-tripeptide in the periplasm. Murein lytic transglycosylase (murein3p3p) (periplasm), encoded by mltA [WP_013522014_1] or EL142_RS02600 [WP_013522310_1] or EL142_RS06740 [WP_014840596_1].

Genes: EL142_RS04610, EL142_RS01010, oppB, oppC, oppD, oppF, ampD, EL142_RS06110, nagZ, EL142_RS07060, ddpX, WP_013521573.1, EL142_RS02785, EL142_RS03215, EL142_RS00615, EL142_RS06320, mltA, EL142_RS02600, EL142_RS06740, mpl